D-alanine biosynthesis in Spongiactinospora gelatinilytica

Class: Amino-acid biosynthesis. Proteins placed by automatic annotation (unreviewed entries).

Sub-pathway: D-alanine from L-alanine
Step 1 of 1: alanine racemase (EC 5.1.1.1). Genes: C1I98_01750 (A0A2W2H8T5)
  L-alanine = D-alanine [RHEA:20249]
